D-Amino acid metabolism - Rhizobium rosettiformans
KEGG pathway rros00470
Organism: Rhizobium rosettiformans (Prokaryotes > Bacteria > Alphaproteobacteria > Rhizobium)
Projected from a reference pathway through KEGG orthologs, so not all of it need apply to this organism.
Class: Metabolism > Metabolism of other amino acids

Hydroxyproline degradation, trans-4-hydroxy-L-proline => 2-oxoglutarate (module M00948, partly present)
(1) Hydroxyproline <=> cis-4-Hydroxy-D-proline. Reaction R03296. No gene is listed for this step.
(2) cis-4-Hydroxy-D-proline => 1-Pyrroline-4-hydroxy-2-carboxylate. Reaction R11428. No gene is listed for this step.
(3) 1-Pyrroline-4-hydroxy-2-carboxylate => 2,5-Dioxopentanoate. 1-Pyrroline-4-hydroxy-2-carboxylate + H2O <=> 2,5-Dioxopentanoate + Ammonia (R02280, EC 3.5.4.22). Catalysed by 1-pyrroline-4-hydroxy-2-carboxylate deaminase: D4A92_15090.
(4) 2,5-Dioxopentanoate => 2-Oxoglutarate. 2,5-Dioxopentanoate + NADP+ + H2O <=> 2-Oxoglutarate + NADPH + H+ (R00264, EC 1.2.1.26). Catalysed by 2,5-dioxopentanoate dehydrogenase: D4A92_05810.

Further reactions
D-Ornithine <=> 5-Amino-2-oxopentanoic acid. D-Ornithine + 2-Oxo acid <=> 5-Amino-2-oxopentanoic acid + D-Amino acid (R02459, EC 2.6.1.21). Catalysed by D-alanine transaminase: D4A92_17240.
D-Arginine <=> 5-Guanidino-2-oxopentanoate. D-Arginine + 2-Oxo acid <=> 5-Guanidino-2-oxopentanoate + D-Amino acid (R02924, EC 2.6.1.21). Catalysed by D-alanine transaminase: D4A92_17240.
L-Alanine <=> D-Alanine (R00401, EC 5.1.1.1). Catalysed by alanine racemase: alr (D4A92_14375).
D-Alanine <=> Pyruvate. D-Alanine + 2-Oxoglutarate <=> Pyruvate + D-Glutamate (R01148, EC 2.6.1.21). Catalysed by D-alanine transaminase: D4A92_17240.
D-Alanine => D-Alanyl-D-alanine. ATP + 2 D-Alanine <=> ADP + Orthophosphate + D-Alanyl-D-alanine (R01150, EC 6.3.2.4). Catalysed by D-alanine-D-alanine ligase: D4A92_19255.
D-Alanine <=> Pyruvate. D-Amino acid + Pyruvate <=> 2-Oxo acid + D-Alanine (R01344, EC 2.6.1.21). Catalysed by D-alanine transaminase: D4A92_17240.
L-Aspartate <=> D-Aspartate (R00491, EC 5.1.1.13). Catalysed by aspartate racemase: D4A92_18910.
D-Glutamine => D-Glutamate. D-Glutamine + H2O <=> D-Glutamate + Ammonia (R01579, EC 3.5.1.2). Catalysed by glutaminase: D4A92_18330; phosphoribosylformylglycinamidine synthase subunit PurQ / glutaminase: purQ (D4A92_18255).
D-Glutamate => UDP-N-acetylmuramoyl-L-alanyl-D-glutamate. ATP + UDP-N-acetylmuramoyl-L-alanine + D-Glutamate <=> ADP + Orthophosphate + UDP-N-acetylmuramoyl-L-alanyl-D-glutamate (R02783, EC 6.3.2.9). Catalysed by UDP-N-acetylmuramoylalanine--D-glutamate ligase: D4A92_19285.
N-Acetyl-D-glutamate <=> N-Acetyl-L-glutamate (R13097, EC 5.1.1.25). Catalysed by L-Ala-D/L-Glu epimerase / N-acetyl-D-glutamate racemase: D4A92_00230.
L-Glutamate <=> D-Glutamate (R00260, EC 5.1.1.3). Catalysed by glutamate racemase: D4A92_18370.
D-Phenylalanine <=> Phenylpyruvate. D-Phenylalanine + 2-Oxoglutarate <=> Phenylpyruvate + D-Glutamate (R01582, EC 2.6.1.21). Catalysed by D-alanine transaminase: D4A92_17240.
LL-2,6-Diaminoheptanedioate <=> meso-2,6-Diaminoheptanedioate (R02735, EC 5.1.1.7). Catalysed by diaminopimelate epimerase: D4A92_05740.
meso-2,6-Diaminoheptanedioate => L-Lysine. meso-2,6-Diaminoheptanedioate <=> L-Lysine + CO2 (R00451, EC 4.1.1.20). Catalysed by diaminopimelate decarboxylase: lysA (D4A92_04310).
D-Lysine => 6-Amino-2-oxohexanoate. D-Lysine + 2-Oxo acid <=> 6-Amino-2-oxohexanoate + D-Amino acid (R02851, EC 2.6.1.21). Catalysed by D-alanine transaminase: D4A92_17240.

Compounds on the reference map, across all species
Pyruvate; L-Glutamate; 2-Oxoglutarate; Oxaloacetate; Glycine; L-Alanine; L-Lysine; L-Aspartate; L-Arginine; L-Glutamine; L-Serine; L-Methionine; L-Ornithine; L-Phenylalanine; Acetaldehyde; L-Cysteine; D-Alanine; Putrescine; L-Histidine; L-Proline; Phenylpyruvate; L-Threonine; D-Glutamate; D-Aspartate; 5-Aminopentanoate; 2,5-Dioxopentanoate; D-Ornithine; N-Acetyl-L-glutamate; LL-2,6-Diaminoheptanedioate; meso-2,6-Diaminoheptanedioate; UDP-N-acetylmuramoyl-L-alanyl-D-glutamate; D-Lysine; D-Serine; D-Proline; D-Arginine; D-Cysteine; D-Glutamine; D-Threonine; D-Methionine; D-Alanyl-D-alanine; 5-Amino-2-oxopentanoic acid; Hydroxyproline; 4-Methylthio-2-oxobutanoic acid; Bacitracin; Cadaverine; D-Lombricine; 5-Oxo-D-proline; D-Phenylalanine; N-Phospho-D-lombricine; 6-Amino-2-oxohexanoate; 2-Amino-4-oxopentanoic acid; cis-4-Hydroxy-D-proline; 1-Pyrroline-2-carboxylate; 5-Guanidino-2-oxopentanoate; 5-D-Glutamyl-D-glutamyl-peptide; (2R,4S)-2,4-Diaminopentanoate; O-D-Alanyl-poly(ribitol phosphate); 1-Pyrroline-4-hydroxy-2-carboxylate; D-Alanyl-alanyl-poly(glycerolphosphate); (2R,5S)-2,5-Diaminohexanoate; N-Acetyl-D-phenylalanine; 2-Amino-5-oxohexanoate; Linatine; 2-Oxo-4-hydroxy-5-aminovalerate; Pyrrole-2-carboxylate; D-Histidine; Staphylopine; (2S)-2-Amino-4-{[(1R)-1-carboxy-2-(1H-imidazol-4-yl)ethyl]amino}butanoate; N-Acetyl-D-glutamate

Related pathways
Glycolysis / Gluconeogenesis; Citrate cycle (TCA cycle); Alanine, aspartate and glutamate metabolism; Glycine, serine and threonine metabolism; Cysteine and methionine metabolism; Lysine biosynthesis; Lysine degradation; Arginine and proline metabolism; Histidine metabolism; Phenylalanine metabolism; Peptidoglycan biosynthesis; Pyruvate metabolism
